Organism: Enhygromyxa salina. Proteins placed by automatic annotation (unreviewed entries).

Sub-pathway: UMP from uridine
Step 1 of 1: uridine/cytidine kinase (EC 2.7.1.48). Genes: udk (ENSA5_59160, A0A2S9XDR1)
  uridine + ATP = UMP + ADP + H(+) [RHEA:16825]
  cytidine + ATP = CMP + ADP + H(+) [RHEA:24674]

Pathway: UMP biosynthesis via salvage pathway (pyrimidine metabolism) in Enhygromyxa salina.
